D-glycero-D-manno-heptose 7-phosphate biosynthesis in Ignatzschineria indica

Class: Carbohydrate biosynthesis. Proteins placed by automatic annotation (unreviewed entries).

Sub-pathway: D-glycero-alpha-D-manno-heptose 7-phosphate and D-glycero-beta-D-manno-heptose 7-phosphate from sedoheptulose 7-phosphate
Step 1 of 1: D-sedoheptulose-7-phosphate isomerase (EC 5.3.1.28). Genes: gmhA (DC082_05360, A0A2U2AP14)
  2 D-sedoheptulose 7-phosphate = D-glycero-alpha-D-manno-heptose 7-phosphate + D-glycero-beta-D-manno-heptose 7-phosphate [RHEA:27489]
